# RNA processing > organelle machinery > post-transcriptional gene expression regulation > plastidial RNA processing factor (SVR7)

Organism: Lactuca sativa
Source: MapMan bin assignment (PLAZA 5.0)

Genes assigned to this bin (1):
- Lsat_1_v5_gn_4_63581

Identifier: 16.11.5.9
Parent bin: RNA processing > organelle machinery > post-transcriptional gene expression regulation
